Organism: Cladophialophora bantiana CBS 173.52. Proteins placed by automatic annotation (unreviewed entries).

Sub-pathway: L-glutamate 5-semialdehyde from L-glutamate
Step 2 of 2: glutamate-5-semialdehyde dehydrogenase (EC 1.2.1.41). Genes: Z519_10131 (A0A0D2H7J3)
  L-glutamate 5-semialdehyde + phosphate + NADP(+) = L-glutamyl 5-phosphate + NADPH + H(+) [RHEA:19541]

Sub-pathway: L-proline from L-glutamate 5-semialdehyde
Step 1 of 1: pyrroline-5-carboxylate reductase (EC 1.5.1.2). Genes: Z519_02998 (A0A0D2GBK5)
  L-proline + NADP(+) = (S)-1-pyrroline-5-carboxylate + NADPH + 2 H(+) [RHEA:14109]

Not placed at a step:
Other members. Genes: Z519_00403 (A0A0D2I639)

Pathway: L-proline biosynthesis (amino-acid biosynthesis) in Cladophialophora bantiana CBS 173.52.
